Organism: Hordeum vulgare
Source: MapMan bin assignment (PLAZA 5.0)

Genes assigned to this bin (1):
- Horvu_MOREX_2H01G485000

MapMan bin: RNA processing > organelle machinery > pre-mRNA splicing > plastidial RNA splicing > splicing factor (CFM2)
Identifier: 16.11.4.1.2
Parent bin: RNA processing > organelle machinery > pre-mRNA splicing > plastidial RNA splicing
